One subsystem of EMBL GEMs Marinibacterium profundimaris 22II1 22F33, a genome-scale metabolic model of Marinibacterium profundimaris 22II1 22F33: 19 reactions and 20 genes.
The model file names no subsystems; reactions are grouped by the subsystem or pathway that their identifiers have in BiGG, VMH, KEGG or MetaCyc, so a group may be only a fragment of its pathway.

1. Enolase, EC 4.2.1.11
   D-Glycerate 2-phosphate <-> H2O + Phosphoenolpyruvate  (cytosol)
   Genes: WP_088648450.1

2. Pyruvate kinase, EC 2.7.1.40
   ADP + H+ + Phosphoenolpyruvate -> ATP + Pyruvate  (cytosol)
   Genes: WP_088648147.1 or WP_088651946.1

3. Pyruvate-ferredoxin oxidoreductase, EC 1.2.7.1, 1.2.7.11
   CoA + Pyruvate + 2 Oxidized ferredoxin -> Acetyl-CoA + CO2 + H+ + 2 Reduced ferredoxin  (cytosol)

4. Glucose 6 phosphate isomerase, EC 5.3.1.9
   Beta D glucose 6 phosphate <-> D-Fructose 6-phosphate  (cytosol)
   Genes: WP_088647999.1

5. Phosphofructokinase, EC 2.7.1.11
   ATP + D-Fructose 6-phosphate -> ADP + D-Fructose 1,6-bisphosphate + H+  (cytosol)
   Genes: WP_088649973.1

6. Fructose-bisphosphate aldolase, EC 4.1.2.13
   D-Fructose 1,6-bisphosphate <-> Dihydroxyacetone phosphate + Glyceraldehyde 3-phosphate  (cytosol)
   Genes: WP_088648121.1

7. Triose-phosphate isomerase, EC 5.3.1.1
   Dihydroxyacetone phosphate <-> Glyceraldehyde 3-phosphate  (cytosol)
   Genes: WP_088648119.1 or WP_088648502.1

8. Glyceraldehyde-3-phosphate dehydrogenase, EC 1.2.1.59
   Glyceraldehyde 3-phosphate + NAD+ + Phosphate <-> 3-Phospho-D-glyceroyl phosphate + H+ + NADH  (cytosol)
   Genes: WP_088649481.1 or WP_088649483.1

9. Glyceraldehyde-3-phosphate dehydrogenase (NAD(P)+) (phosphorylating), EC 1.2.1.59
   3-Phospho-D-glyceroyl phosphate + H+ + NADPH -> Glyceraldehyde 3-phosphate + NADP+ + Phosphate  (cytosol)
   Genes: WP_088649481.1

10. Phosphoglycerate kinase, EC 2.7.2.3
   3-Phospho-D-glycerate + ATP <-> 3-Phospho-D-glyceroyl phosphate + ADP  (cytosol)
   Genes: WP_088648119.1

11. Fructose-bisphosphatase, EC 3.1.3.11
   D-Fructose 1,6-bisphosphate + H2O -> D-Fructose 6-phosphate + Phosphate  (cytosol)
   Genes: WP_088652307.1

12. Glucose-6-phosphate isomerase, EC 5.3.1.9
   D-Glucose 6-phosphate <-> D-Fructose 6-phosphate  (cytosol)
   Genes: WP_088647999.1

13. Glycine-cleavage complex, EC 1.8.1.4
   NAD+ + Dihydrolipolprotein -> H+ + NADH + Lipoylprotein  (cytosol)

14. Hexokinase (D-glucose:ATP), EC 2.7.1.2
   ATP + D-Glucose -> ADP + D-Glucose 6-phosphate + H+  (cytosol)
   Genes: WP_088648206.1 or WP_088650600.1 or WP_088652911.1

15. PEPCK re, EC 4.1.1.32
   GTP + Oxaloacetate -> CO2 + GDP + Phosphoenolpyruvate  (cytosol)
   Genes: WP_088651319.1

16. Phosphoglycerate mutase, EC 5.4.2.12
   D-Glycerate 2-phosphate <-> 3-Phospho-D-glycerate  (cytosol)
   Genes: WP_088648667.1 or WP_088649200.1 or WP_088651905.1 or WP_088652076.1

17. Glycogen phosphorylase
   Glycogen + Phosphate -> D-Glucose 1-phosphate  (cytosol)

18. Glucose-1-phosphate adenylyltransferase, EC 2.7.7.27
   ATP + D-Glucose 1-phosphate + H+ -> ADPglucose + Diphosphate  (cytosol)
   Genes: WP_088648905.1

19. Glycogen synthase (ADPGlc), EC 2.4.1.21
   ADPglucose -> ADP + Glycogen + H+  (cytosol)

Genes: WP_088648450.1, WP_088648121.1, WP_088652307.1, WP_088647999.1, WP_088649481.1, WP_088649483.1, WP_088648905.1, WP_088648206.1, WP_088650600.1, WP_088652911.1, WP_088651319.1, WP_088649973.1, WP_088648119.1, WP_088648667.1, WP_088649200.1, WP_088651905.1, WP_088652076.1, WP_088648147.1, WP_088651946.1, WP_088648502.1

Subsystem: Glycolysis / Gluconeogenesis